A KEGG organism pathway
Organism: Thunnus thynnus (Atlantic bluefin tuna) (Eukaryotes > Animals > Fishes > other Teleostei)
Genes are placed on KEGG's reference pathway by orthology. The organism may not use every step.

## Reaction sequence 1
1) GTP => Formamidopyrimidine nucleoside triphosphate. GTP + H2O <=> Formamidopyrimidine nucleoside triphosphate (R00428, EC 3.5.4.16). Catalysed by GTP cyclohydrolase IA: gch2 (137172333), 137187595.
2) Formamidopyrimidine nucleoside triphosphate => 2,5-Diaminopyrimidine nucleoside triphosphate. Formamidopyrimidine nucleoside triphosphate + H2O <=> 2,5-Diaminopyrimidine nucleoside triphosphate + Formate (R05046, EC 3.5.4.16). Catalysed by GTP cyclohydrolase IA: gch2, 137187595.
3) 2,5-Diaminopyrimidine nucleoside triphosphate <=> 2,5-Diamino-6-(5'-triphosphoryl-3',4'-trihydroxy-2'-oxopentyl)-amino-4-oxopyrimidine (R05048, EC 3.5.4.16). Catalysed by GTP cyclohydrolase IA: gch2, 137187595.
4) 2,5-Diamino-6-(5'-triphosphoryl-3',4'-trihydroxy-2'-oxopentyl)-amino-4-oxopyrimidine => 7,8-Dihydroneopterin 3'-triphosphate. 7,8-Dihydroneopterin 3'-triphosphate + H2O <=> 2,5-Diamino-6-(5'-triphosphoryl-3',4'-trihydroxy-2'-oxopentyl)-amino-4-oxopyrimidine (R04639, EC 3.5.4.16). Catalysed by GTP cyclohydrolase IA: gch2, 137187595.
5) 7,8-Dihydroneopterin 3'-triphosphate => 6-Pyruvoyltetrahydropterin. 7,8-Dihydroneopterin 3'-triphosphate <=> 6-Pyruvoyltetrahydropterin + Triphosphate (R04286, EC 4.2.3.12). Catalysed by 6-pyruvoyltetrahydropterin/6-carboxytetrahydropterin synthase: pts (137171976).
6) 6-Pyruvoyltetrahydropterin => Tetrahydrobiopterin. Tetrahydrobiopterin + 2 NADP+ <=> 6-Pyruvoyltetrahydropterin + 2 NADPH + 2 H+ (R08208, EC 1.1.1.153). Catalysed by sepiapterin reductase: spra (137170751), sprb (137172324).

## Reaction sequence 2
1) GTP => (8S)-3',8-Cyclo-7,8-dihydroguanosine 5'-triphosphate. GTP + S-Adenosyl-L-methionine + Reduced acceptor <=> (8S)-3',8-Cyclo-7,8-dihydroguanosine 5'-triphosphate + 5'-Deoxyadenosine + L-Methionine + Acceptor (R09394, EC 4.1.99.22). Catalysed by GTP 3',8-cyclase / cyclic pyranopterin monophosphate synthase: mocs1 (137199354).
2) (8S)-3',8-Cyclo-7,8-dihydroguanosine 5'-triphosphate => Precursor Z. (8S)-3',8-Cyclo-7,8-dihydroguanosine 5'-triphosphate + H2O <=> Precursor Z + Diphosphate (R11372, EC 4.6.1.17). Catalysed by GTP 3',8-cyclase / cyclic pyranopterin monophosphate synthase: mocs1.
3) Precursor Z => Molybdopterin. Precursor Z + 2 Thiocarboxy-[sulfur-carrier protein] <=> Molybdopterin + 2 Sulfur-carrier protein (R09395, EC 2.8.1.12). Catalysed by molybdopterin synthase catalytic subunit: 137170786.
4) Molybdopterin => Adenylated molybdopterin. ATP + Molybdopterin <=> Diphosphate + Adenylated molybdopterin (R09726, EC 2.7.7.75). Catalysed by gephyrin: gphnb (137169652), gphna (137200449).
5) Adenylated molybdopterin => Molybdoenzyme molybdenum cofactor. Adenylated molybdopterin + Molybdate <=> Molybdoenzyme molybdenum cofactor + AMP + H2O (R09735, EC 2.10.1.1). Catalysed by gephyrin: gphnb, gphna.

## Reaction sequence 3 (genes listed for only part of it)
1) GTP => Formamidopyrimidine nucleoside triphosphate. Reaction R00428 (gch2, 137187595), as in step 1 of reaction sequence 1.
2) Formamidopyrimidine nucleoside triphosphate => 2,5-Diaminopyrimidine nucleoside triphosphate. Reaction R05046 (gch2, 137187595), as in step 2 of reaction sequence 1.
3) 2,5-Diaminopyrimidine nucleoside triphosphate => 2,5-Diamino-6-(5'-triphosphoryl-3',4'-trihydroxy-2'-oxopentyl)-amino-4-oxopyrimidine. Reaction R05048 (gch2, 137187595), as in step 3 of reaction sequence 1.
4) 2,5-Diamino-6-(5'-triphosphoryl-3',4'-trihydroxy-2'-oxopentyl)-amino-4-oxopyrimidine => 7,8-Dihydroneopterin 3'-triphosphate. Reaction R04639 (gch2, 137187595), as in step 4 of reaction sequence 1.
5) 7,8-Dihydroneopterin 3'-triphosphate => Dihydroneopterin phosphate. Reaction R04638. No gene is listed for this step.
6) Dihydroneopterin phosphate => 7,8-Dihydroneopterin. Reaction R04621. No gene is listed for this step.
  Alternative to steps 5-6: 7,8-Dihydroneopterin 3'-triphosphate => 7,8-Dihydroneopterin. 7,8-Dihydroneopterin 3'-triphosphate + 3 H2O <=> 7,8-Dihydroneopterin + 3 Orthophosphate (R04620, EC 3.1.3.1). Catalysed by alkaline phosphatase: alpl (137181122), alp3 (137185694), 137187659, alpi.1 (137187660).
7) 7,8-Dihydroneopterin => 6-(Hydroxymethyl)-7,8-dihydropterin. Reaction R03504. No gene is listed for this step.
8) 6-(Hydroxymethyl)-7,8-dihydropterin => 6-Hydroxymethyl-7,8-dihydropterin diphosphate. Reaction R03503. No gene is listed for this step.
9) From the product of step 7: 6-(Hydroxymethyl)-7,8-dihydropterin => Dihydropteroate. Reaction R03066. No gene is listed for this step.
10) From the product of step 8: 6-Hydroxymethyl-7,8-dihydropterin diphosphate => Dihydropteroate. Reaction R03067. No gene is listed for this step.
11) Dihydropteroate => Dihydrofolate. ATP + Dihydropteroate + L-Glutamate <=> ADP + Orthophosphate + Dihydrofolate (R02237, EC 6.3.2.17). Catalysed by folylpolyglutamate synthase: 137170485.
12) Dihydrofolate <=> Tetrahydrofolate. Tetrahydrofolate + NAD+ <=> Dihydrofolate + NADH + H+ (R00936, EC 1.5.1.3). Catalysed by dihydrofolate reductase: zgc:153031 (137182765), dhfr (137190770). Alternatively: Tetrahydrofolate + NADP+ <=> Dihydrofolate + NADPH + H+ (R00939, EC 1.5.1.3). Catalysed by dihydrofolate reductase: zgc:153031, dhfr.

## Further reactions
  7,8-Dihydroneopterin 3'-triphosphate => 6-Carboxy-5,6,7,8-tetrahydropterin. 7,8-Dihydroneopterin 3'-triphosphate + H2O <=> 6-Carboxy-5,6,7,8-tetrahydropterin + Acetaldehyde + Triphosphate (R09959, EC 4.1.2.50). Catalysed by 6-pyruvoyltetrahydropterin/6-carboxytetrahydropterin synthase: pts.
  Dihydrofolate <=> Folate. Dihydrofolate + NAD+ <=> Folate + NADH + H+ (R02235, EC 1.5.1.3). Catalysed by dihydrofolate reductase: zgc:153031, dhfr.
  Folate => Tetrahydrofolate. Tetrahydrofolate + 2 NAD+ <=> Folate + 2 NADH + 2 H+ (R00937, EC 1.5.1.3). Catalysed by dihydrofolate reductase: zgc:153031, dhfr.
  Tetrahydrofolate <=> THF-L-glutamate. ATP + Tetrahydrofolate + L-Glutamate <=> ADP + Orthophosphate + THF-L-glutamate (R00942, EC 6.3.2.17). Catalysed by folylpolyglutamate synthase: 137170485.
  Folate => Tetrahydrofolate. Tetrahydrofolate + 2 NADP+ <=> Folate + 2 NADPH + 2 H+ (R00940, EC 1.5.1.3). Catalysed by dihydrofolate reductase: zgc:153031, dhfr.
  Dihydrofolate <=> Folate. Dihydrofolate + NADP+ <=> Folate + NADPH + H+ (R02236, EC 1.5.1.3). Catalysed by dihydrofolate reductase: zgc:153031, dhfr.
  6-Pyruvoyltetrahydropterin => 6-Lactoyl-5,6,7,8-tetrahydropterin. 6-Lactoyl-5,6,7,8-tetrahydropterin + NADP+ <=> 6-Pyruvoyltetrahydropterin + NADPH + H+ (R04285, EC 1.1.1.21). Catalysed by aldehyde reductase: 137176135.
  6-Lactoyl-5,6,7,8-tetrahydropterin => Tetrahydrobiopterin. Tetrahydrobiopterin + NADP+ <=> 6-Lactoyl-5,6,7,8-tetrahydropterin + NADPH + H+ (R01813, EC 1.1.1.153). Catalysed by sepiapterin reductase: spra, sprb.
  Tetrahydrobiopterin => 4a-Hydroxytetrahydrobiopterin. L-Phenylalanine + Tetrahydrobiopterin + Oxygen <=> L-Tyrosine + 4a-Hydroxytetrahydrobiopterin (R07211, EC 1.14.16.1). Catalysed by phenylalanine-4-hydroxylase: pah (137175924).
  4a-Hydroxytetrahydrobiopterin => Dihydrobiopterin. 4a-Hydroxytetrahydrobiopterin <=> Dihydrobiopterin + H2O (R04734, EC 4.2.1.96). Catalysed by 4a-hydroxytetrahydrobiopterin dehydratase: 137195906, pcbd1 (137196734).
  Dihydrobiopterin <=> Tetrahydrobiopterin. Dihydrobiopterin + NADH + H+ <=> Tetrahydrobiopterin + NAD+ (R01793, EC 1.5.1.34). Catalysed by dihydropteridine reductase: qdpra (137189836).
  Tetrahydrobiopterin => 4a-Hydroxytetrahydrobiopterin. L-Tyrosine + Tetrahydrobiopterin + Oxygen <=> 3,4-Dihydroxy-L-phenylalanine + 4a-Hydroxytetrahydrobiopterin (R07212, EC 1.14.16.2). Catalysed by tyrosine 3-monooxygenase: th2 (137175925), th (137183808).
  Tetrahydrobiopterin => 4a-Hydroxytetrahydrobiopterin. L-Tryptophan + Tetrahydrobiopterin + Oxygen <=> 5-Hydroxy-L-tryptophan + 4a-Hydroxytetrahydrobiopterin (R07213, EC 1.14.16.4). Catalysed by tryptophan 5-monooxygenase: tph1a (137183161), tph2 (137183585), 137187646.
  Dihydrobiopterin <=> Tetrahydrobiopterin. Dihydrobiopterin + NADPH + H+ <=> Tetrahydrobiopterin + NADP+ (R01794, EC 1.5.1.34). Catalysed by dihydropteridine reductase: qdpra.
  7,8-Dihydrobiopterin => Tetrahydrobiopterin. Tetrahydrobiopterin + NADP+ <=> 7,8-Dihydrobiopterin + NADPH + H+ (R11765, EC 1.5.1.3). Catalysed by dihydrofolate reductase: zgc:153031, dhfr.
  Sepiapterin => 7,8-Dihydrobiopterin. 7,8-Dihydrobiopterin + NADP+ <=> Sepiapterin + NADPH + H+ (R02975, EC 1.1.1.153). Catalysed by sepiapterin reductase: spra, sprb.
  6-Pyruvoyltetrahydropterin => 6-(1'-Hydroxy-2'-oxopropyl)-tetrahydropterin. 6-(1'-Hydroxy-2'-oxopropyl)-tetrahydropterin + NADP+ <=> 6-Pyruvoyltetrahydropterin + NADPH + H+ (R11763, EC 1.1.1.153). Catalysed by sepiapterin reductase: spra, sprb.
  6-(1'-Hydroxy-2'-oxopropyl)-tetrahydropterin => Tetrahydrobiopterin. Tetrahydrobiopterin + NADP+ <=> 6-(1'-Hydroxy-2'-oxopropyl)-tetrahydropterin + NADPH + H+ (R11764, EC 1.1.1.21). Catalysed by aldehyde reductase: 137176135.
  Molybdoenzyme molybdenum cofactor => Thio-molybdenum cofactor. Molybdoenzyme molybdenum cofactor + L-Cysteine + Reduced acceptor + H+ <=> Thio-molybdenum cofactor + L-Alanine + H2O + Acceptor (R11583, EC 2.8.1.9). Catalysed by molybdenum cofactor sulfurtransferase: mocos (137196717).
  THF-polyglutamate <=> THF-polyglutamate. ATP + THF-polyglutamate(n) + L-Glutamate <=> ADP + Orthophosphate + THF-polyglutamate(n+1) (R04241, EC 6.3.2.17). Catalysed by folylpolyglutamate synthase: 137170485.
  THF-polyglutamate => Tetrahydrofolate. THF-polyglutamate + (n-1) H2O <=> Tetrahydrofolate + (n-1) L-Glutamate (R04242, EC 3.4.19.9). Catalysed by gamma-glutamyl hydrolase: zgc:171566 (137180977).

Name of this pathway: Folate biosynthesis - Thunnus thynnus (Atlantic bluefin tuna)
KEGG pathway tty00790
Class: Metabolism > Metabolism of cofactors and vitamins

## Modules complete in this genome
  Tetrahydrobiopterin biosynthesis, GTP => BH4 (M00842)
  Molybdenum cofactor biosynthesis, GTP => molybdenum cofactor (M00880)
